Molybdopterin biosynthesis in Gardnerella vaginalis ATCC 14019

Genome GCF_000159155.2 (Actinomycetota); 1 of 12 orthologous groups present.

- ThiF, Molybdopterin biosynthesis adenylyltransferase (COG0476; EC 2.7.7.80): HMPREF0421_RS01275 (WP_004113807.1, 242 aa)
  [molybdopterin-synthase sulfur-carrier protein]-C-terminal Gly-Gly + ATP + H(+) = [molybdopterin-synthase sulfur-carrier protein]-C-terminal Gly-Gly-AMP + diphosphate
Not found in this genome: ModA (COG0725), ModB (COG4149), ModC (COG4148), MoaA (COG2896), MoaC (COG0315), MoaE (COG0314), MoaD (COG1977), MobA (COG0746), MobB (COG1763), MoeA (COG0303), MoaB (COG0521)
